Glycerol degradation via glycerol kinase pathway in Thioalkalivibrio paradoxus ARh 1

Class: Polyol metabolism. Proteins placed by automatic annotation (unreviewed entries).

Sub-pathway: sn-glycerol 3-phosphate from glycerol
Step 1 of 1: glycerol kinase (EC 2.7.1.30). Genes: glpK (THITH_07535, W0DMM3)
  glycerol + ATP = sn-glycerol 3-phosphate + ADP + H(+) [RHEA:21644]
